Tricarboxylic acid cycle in Rhodovulum marinum

Class: Carbohydrate metabolism. Proteins placed by automatic annotation (unreviewed entries).

Sub-pathway: isocitrate from oxaloacetate
Step 1 of 2: citrate synthase (unknown stereospecificity) (EC 2.3.3.16); citrate (Si)-synthase (EC 2.3.3.1). Genes: EV662_10276 (A0A4R2Q853)
  oxaloacetate + acetyl-CoA + H2O = citrate + CoA + H(+) [RHEA:16845]
Step 2 of 2: aconitate hydratase (EC 4.2.1.3); 2-methylisocitrate dehydratase (EC 4.2.1.99). Genes: EV662_103284 (A0A4V2SRB3)
  citrate = D-threo-isocitrate [RHEA:10336]
  (2S,3R)-3-hydroxybutane-1,2,3-tricarboxylate = 2-methyl-cis-aconitate + H2O [RHEA:17941]

Sub-pathway: succinate from succinyl-CoA (ligase route)
Step 1 of 1: succinate--CoA ligase (ADP-forming) (EC 6.2.1.5); succinate--CoA ligase (GDP-forming) (EC 6.2.1.4). Genes: sucD (EV662_10984, A0A4R2PVI2), sucD (EV662_105243, A0A4R2Q1A5)
  succinate + ATP + CoA = succinyl-CoA + ADP + phosphate [RHEA:17661]
  GTP + succinate + CoA = succinyl-CoA + GDP + phosphate [RHEA:22120]
Step 1 of 1: succinate--CoA ligase (ADP-forming) (EC 6.2.1.5); succinate--CoA ligase (GDP-forming) (EC 6.2.1.4); malate--CoA ligase (EC 6.2.1.9). Genes: sucC (EV662_10982, A0A4R2PVJ8), sucC (EV662_105244, A0A4R2Q4B3)
  succinate + ATP + CoA = succinyl-CoA + ADP + phosphate [RHEA:17661]
  GTP + succinate + CoA = succinyl-CoA + GDP + phosphate [RHEA:22120]
  (S)-malate + ATP + CoA = (S)-malyl-CoA + ADP + phosphate [RHEA:26193]

Sub-pathway: fumarate from succinate (eukaryal route)
Step 1 of 1: succinate dehydrogenase (EC 1.3.5.1). Genes: EV662_10972 (A0A4R2PVI9), EV662_10973 (A0A4R2PXR2)
  a quinone + succinate = fumarate + a quinol [RHEA:40523]

Sub-pathway: (S)-malate from fumarate
Step 1 of 1: fumarate hydratase (EC 4.2.1.2). Genes: fumC (EV662_10224, A0A4R2Q808)
  (S)-malate = fumarate + H2O [RHEA:12460]

Not placed at a step:
Other members. Genes: EV662_10974 (A0A4R2PVH5)
